Organism: Staphylococcus argensis. Proteins placed by automatic annotation (unreviewed entries).

Sub-pathway: D-glyceraldehyde 3-phosphate and glycerone phosphate from D-glucose
Step 2 of 4: glucose-6-phosphate isomerase (EC 5.3.1.9). Genes: pgi (CD039_02265, A0A2K4FE56)
  alpha-D-glucose 6-phosphate = beta-D-fructose 6-phosphate [RHEA:11816]
Step 3 of 4: 6-phosphofructokinase (EC 2.7.1.11). Genes: pfkA (CD039_05465, A0A2K4FFT3)
  beta-D-fructose 6-phosphate + ATP = beta-D-fructose 1,6-bisphosphate + ADP + H(+) [RHEA:16109]

Sub-pathway: D-glyceraldehyde 3-phosphate from glycerone phosphate
Step 1 of 1: triose-phosphate isomerase (EC 5.3.1.1). Genes: tpiA (CD039_01770, A0A2K4FE03)
  D-glyceraldehyde 3-phosphate = dihydroxyacetone phosphate [RHEA:18585]

Sub-pathway: pyruvate from D-glyceraldehyde 3-phosphate
Step 2 of 5: phosphoglycerate kinase (EC 2.7.2.3). Genes: pgk (CD039_01765, A0A2K4FDT1)
  (2R)-3-phosphoglycerate + ATP = (2R)-3-phospho-glyceroyl phosphate + ADP [RHEA:14801]
Step 3 of 5: phosphoglycerate mutase (2,3-diphosphoglycerate-dependent) (EC 5.4.2.11); phosphoglycerate mutase (2,3-diphosphoglycerate-independent) (EC 5.4.2.12). Genes: gpmA (CD039_08100, A0A2K4FC66), gpmI (CD039_01775, A0A2K4FDR9)
  (2R)-2-phosphoglycerate = (2R)-3-phosphoglycerate [RHEA:15901]
Step 4 of 5: phosphopyruvate hydratase (EC 4.2.1.11). Genes: eno (CD039_01780, A0A2K4FF09)
  (2R)-2-phosphoglycerate = phosphoenolpyruvate + H2O [RHEA:10164]
Step 5 of 5: pyruvate kinase (EC 2.7.1.40). Genes: pyk (CD039_05460, A0A2K4FFS0)
  pyruvate + ATP = phosphoenolpyruvate + ADP + H(+) [RHEA:18157]

Not placed at a step:
Other members. Genes: CD039_09250 (A0A2K4FA86)

Pathway: glycolysis (carbohydrate degradation) in Staphylococcus argensis.
